Ribosome 50S subunit in Thiosulfatimonas sediminis aks77

Genome GCF_011398355.1 (Gammaproteobacteria); 33 of 33 orthologous groups present.

- RplA, Ribosomal protein L1 (COG0081): HRR27_RS11350 (WP_173273912.1, 229 aa)
- RplB, Ribosomal protein L2 (COG0090): HRR27_RS11285 (WP_173273890.1, 274 aa)
- RplC, Ribosomal protein L3 (COG0087): HRR27_RS11300 (WP_173273896.1, 211 aa)
- RplD, Ribosomal protein L4 (COG0088): HRR27_RS11295 (WP_173273894.1, 206 aa)
- RplE, Ribosomal protein L5 (COG0094): HRR27_RS11240 (WP_173273872.1, 179 aa)
- RplF, Ribosomal protein L6P/L9E (COG0097): HRR27_RS11225 (WP_173273865.1, 177 aa)
- RplI, Ribosomal protein L9 (COG0359): HRR27_RS06880 (WP_173272168.1, 150 aa)
- RplJ, Ribosomal protein L10 (COG0244): HRR27_RS11345 (WP_173273911.1, 164 aa)
- RplK, Ribosomal protein L11 (COG0080): HRR27_RS11355 (WP_173273914.1, 142 aa)
- RplL, Ribosomal protein L7/L12 (COG0222): HRR27_RS11340 (WP_173273910.1, 122 aa)
- RplM, Ribosomal protein L13 (COG0102): HRR27_RS10700 (WP_173273675.1, 142 aa)
- RplN, Ribosomal protein L14 (COG0093): HRR27_RS11250 (WP_173273876.1, 122 aa)
- RplO, Ribosomal protein L15 (COG0200): HRR27_RS11205 (WP_173273857.1, 144 aa)
- RplP, Ribosomal protein L16/L10AE (COG0197): HRR27_RS11265 (WP_173273882.1, 137 aa)
- RplQ, Ribosomal protein L17 (COG0203): HRR27_RS11175 (WP_173273845.1, 128 aa)
- RplR, Ribosomal protein L18 (COG0256): HRR27_RS11220 (WP_173273863.1, 117 aa)
- RplS, Ribosomal protein L19 (COG0335): HRR27_RS03525 (WP_173270956.1, 114 aa)
- RplT, Ribosomal protein L20 (COG0292): HRR27_RS09220 (WP_173273044.1, 118 aa)
- RplU, Ribosomal protein L21 (COG0261): HRR27_RS11120 (WP_173273824.1, 104 aa)
- RplV, Ribosomal protein L22 (COG0091): HRR27_RS11275 (WP_173273886.1, 110 aa)
- RplW, Ribosomal protein L23 (COG0089): HRR27_RS11290 (WP_173273892.1, 98 aa)
- RplX, Ribosomal protein L24 (COG0198): HRR27_RS11245 (WP_173273874.1, 104 aa)
- RplY, Ribosomal protein L25 (general stress protein Ctc) (COG1825): HRR27_RS01880 (WP_173270059.1, 195 aa)
- RpmA, Ribosomal protein L27 (COG0211): HRR27_RS11115 (WP_173273822.1, 85 aa)
- RpmB, Ribosomal protein L28 (COG0227): HRR27_RS11665 (WP_173274017.1, 78 aa)
- RpmC, Ribosomal protein L29 (COG0255): HRR27_RS11260 (WP_173273880.1, 63 aa)
- RpmD, Ribosomal protein L30/L7E (COG1841): HRR27_RS11210 (WP_173273859.1, 61 aa)
- RpmE, Ribosomal protein L31 (COG0254): HRR27_RS11960 (WP_173274068.1, 83 aa)
- RpmF, Ribosomal protein L32 (COG0333): HRR27_RS08350 (WP_173272720.1, 58 aa)
- RpmG, Ribosomal protein L33 (COG0267): HRR27_RS11670 (WP_173274019.1, 50 aa)
- RpmH, Ribosomal protein L34 (COG0230): HRR27_RS12770 (WP_173274189.1, 44 aa)
- RpmI, Ribosomal protein L35 (COG0291): HRR27_RS09225 (WP_173273046.1, 65 aa)
- RpmJ, Ribosomal protein L36 (COG0257): HRR27_RS06495 (WP_084205718.1, 41 aa)
